A KEGG organism pathway
Organism: Acidithiobacillus sp. YTS05 (Prokaryotes > Bacteria > other Pseudomonadota > Acidithiobacillus)
The steps and any description are KEGG's general ones. This genome's genes are matched to them by orthology.

[Genes]
* icd (MQE22_02375): NADP-dependent isocitrate dehydrogenase [K00031; EC 1.1.1.42]
* MQE22_03535: Fe-Mn family superoxide dismutase [K04564; EC 1.15.1.1]

Name of this pathway: Peroxisome - Acidithiobacillus sp. YTS05
KEGG pathway aciy04146
Class: Cellular Processes > Transport and catabolism
